A KEGG organism pathway
Organism: Anolis sagrei ordinatus (Brown anole) (Eukaryotes > Animals > Reptiles > Squamata)
The steps and any description are KEGG's general ones. This genome's genes are matched to them by orthology.

Reactions
* 3-Methyl-2-oxobutanoic acid => L-Valine. L-Valine + 2-Oxoglutarate <=> 3-Methyl-2-oxobutanoic acid + L-Glutamate (R01214, EC 2.6.1.42). Catalysed by branched-chain amino acid aminotransferase: BCAT1 (132775727), BCAT2 (132777915).
* (S)-3-Methyl-2-oxopentanoic acid => L-Isoleucine. L-Isoleucine + 2-Oxoglutarate <=> (S)-3-Methyl-2-oxopentanoic acid + L-Glutamate (R02199, EC 2.6.1.42). Catalysed by branched-chain amino acid aminotransferase: BCAT1, BCAT2.
* L-Threonine => 2-Oxobutanoate. L-Threonine <=> 2-Oxobutanoate + Ammonia (R00996, EC 4.3.1.19). Catalysed by threonine dehydratase: 132771279; L-serine/L-threonine ammonia-lyase: SDS (132781303), SDSL (132781304).
* L-Leucine <=> 4-Methyl-2-oxopentanoate. L-Leucine + 2-Oxoglutarate <=> 4-Methyl-2-oxopentanoate + L-Glutamate (R01090, EC 2.6.1.42). Catalysed by branched-chain amino acid aminotransferase: BCAT1, BCAT2.

Compounds on the reference map, across all species
Pyruvate; Acetyl-CoA; 2-Oxobutanoate; L-Leucine; 3-Methyl-2-oxobutanoic acid; L-Valine; L-Threonine; 4-Methyl-2-oxopentanoate; L-Isoleucine; (S)-3-Methyl-2-oxopentanoic acid; 2-Methylmaleate; alpha-Isopropylmalate; (R)-2-Methylmalate; 2-Isopropylmaleate; 3-Hydroxy-3-methyl-2-oxobutanoic acid; (2S)-2-Isopropyl-3-oxosuccinate; (R)-2,3-Dihydroxy-3-methylbutanoate; (2R,3S)-3-Isopropylmalate; (S)-2-Aceto-2-hydroxybutanoate; (R)-2,3-Dihydroxy-3-methylpentanoate; (S)-2-Acetolactate; D-erythro-3-Methylmalate; (R)-3-Hydroxy-3-methyl-2-oxopentanoate

Name of this pathway: Valine, leucine and isoleucine biosynthesis - Anolis sagrei ordinatus (Brown anole)
KEGG pathway asao00290
Class: Metabolism > Amino acid metabolism

Related pathways
* Glycine, serine and threonine metabolism; Valine, leucine and isoleucine degradation; Pyruvate metabolism
